Pathway: RNA polymerase - Egibacter rhizosphaerae
KEGG pathway erz03020
Organism: Egibacter rhizosphaerae (Prokaryotes > Bacteria > Actinomycetota > Egibacter)
Projected from a reference pathway through KEGG orthologs, so not all of it need apply to this organism.
Class: Genetic Information Processing > Transcription

[Genes]
  rpoB (ER308_13315): DNA-directed RNA polymerase subunit beta [K03043; EC 2.7.7.6]
  ER308_13320: DNA-directed RNA polymerase subunit beta' [K03046; EC 2.7.7.6]
  ER308_13490: DNA-directed RNA polymerase subunit alpha [K03040; EC 2.7.7.6]
